Glycine cleavage in Edwardsiella ictaluri 93-146

Genome GCF_000022885.2 (Gammaproteobacteria); 5 of 5 orthologous groups present.

- GcvP1, Glycine cleavage system protein P (pyridoxal-binding), N-terminal domain (COG0403; EC 1.4.4.2): NT01EI_RS14660 (WP_015872563.1, 960 aa)
- GcvP2, Glycine cleavage system protein P (pyridoxal-binding), C-terminal domain (COG1003; EC 1.4.4.2): NT01EI_RS14660 (WP_015872563.1, 960 aa)
- GcvT, Glycine cleavage system protein T (aminomethyltransferase) (COG0404; EC 2.1.2.10): NT01EI_RS14670 (WP_015872565.1, 374 aa)
- GcvH, Glycine cleavage system protein H (lipoate-binding) (COG0509): NT01EI_RS14665 (WP_015872564.1, 128 aa)
- Lpd, Dihydrolipoyl dehydrogenase (COG1249; EC 1.8.1.4): NT01EI_RS03395 (WP_035609736.1, 476 aa), NT01EI_RS04695 (WP_015870444.1, 683 aa), NT01EI_RS16430 (WP_015872906.1, 450 aa), NT01EI_RS16870 (WP_256594397.1, 473 aa), NT01EI_RS16885 (WP_015872993.1, 482 aa)
